One subsystem of AGORA2 Lactobacillus zeae DSM 20178 KCTC 3804, a genome-scale metabolic model of Lactobacillus zeae DSM 20178 KCTC 3804, version 2.01: 32 reactions and 38 genes.
Reactions are grouped by the subsystem they have in other AGORA2 strains.

- H2O + Salicin 6-phosphate => 2-(Hydroxymethyl)phenol + D-Glucose 6-phosphate in the cytoplasm. 6-phospho-beta-glucosidase (EC 3.2.1.86), encoded by FD51_RS06410 or FD51_RS14400 or FD51_RS08885.
- D-Glucose 6-phosphate <=> beta-D-glucose 6-phosphate in the cytoplasm. alpha-D-Glucose 6-phosphate ketol-isomerase (EC 5.3.1.9), encoded by FD51_RS06550.
- beta-D-glucose 6-phosphate <=> D-Fructose 6-phosphate in the cytoplasm. beta-D-Glucose 6-phosphate ketol-isomerase (EC 5.3.1.9), encoded by FD51_RS06550.
- ATP + D-Fructose 6-phosphate => ADP + D-Fructose 1,6-bisphosphate + H+ in the cytoplasm. Phosphofructokinase (EC 2.7.1.11), encoded by FD51_RS01705.
- D-Fructose 1,6-bisphosphate <=> Dihydroxyacetone phosphate + Glyceraldehyde 3-phosphate in the cytoplasm. Fructose-Bisphosphate Aldolase (EC 4.1.2.13), encoded by FD51_RS11775 or FD51_RS03950 or FD51_RS12780.
- Dihydroxyacetone phosphate <=> Glyceraldehyde 3-phosphate in the cytoplasm. Triose-Phosphate Isomerase (EC 5.3.1.1), encoded by FD51_RS12765 or FD51_RS04395.
- Glyceraldehyde 3-phosphate + NAD+ + phosphate <=> 3-Phospho-D-glyceroyl phosphate + H+ + NADH in the cytoplasm. Glyceraldehyde-3-Phosphate Dehydrogenase (EC 1.2.1.12, 1.2.1.59), encoded by FD51_RS04385.
- 3-Phospho-D-glycerate + ATP <=> 3-Phospho-D-glyceroyl phosphate + ADP in the cytoplasm. Phosphoglycerate Kinase (EC 2.7.2.3), encoded by FD51_RS04390.
- D-Fructose 1,6-bisphosphate + H2O => D-Fructose 6-phosphate + phosphate in the cytoplasm. Fructose-Bisphosphatase (EC 3.1.3.11), encoded by FD51_RS12385.
- D-Glucose 6-phosphate <=> D-Fructose 6-phosphate in the cytoplasm. Glucose-6-Phosphate Isomerase (EC 5.3.1.9), encoded by FD51_RS06550.
- beta D-Glucose 1-phosphate <=> beta-D-glucose 6-phosphate in the cytoplasm. phosphoglucomutase (EC 5.4.2.2), encoded by FD51_RS04445.
- H2O + Salicin 6-phosphate => 2-(Hydroxymethyl)phenol + beta-D-glucose 6-phosphate in the cytoplasm. Salicin 6 phosphate glucohydrolase (EC 3.2.1.86), encoded by FD51_RS14400 or FD51_RS08885 or FD51_RS06410.
- Arbutin 6-phosphate + H2O => D-Glucose 6-phosphate + Hydroquinone in the cytoplasm. Arbutin 6-phosphate glucohydrolase (EC 3.2.1.86), encoded by FD51_RS14400 or FD51_RS08885 or FD51_RS06410.
- Arbutin 6-phosphate + H2O => beta-D-glucose 6-phosphate + Hydroquinone in the cytoplasm. Arbutin 6-phosphate glucohydrolase (EC 3.2.1.86), encoded by FD51_RS06410 or FD51_RS08885 or FD51_RS14400.
- Ethanol + NAD+ <=> Acetaldehyde + H+ + NADH in the cytoplasm. alcohol dehydrogenase (ethanol) (EC 1.1.1.1, 1.1.1.71), encoded by FD51_RS11410 or FD51_RS05825.
- Acetaldehyde + H2O + NAD+ => Acetate + 2 H+ + NADH in the cytoplasm. Aldehyde Dehydrogenase (Acetaldehyde, NAD) (EC 1.2.1.3, 1.2.1.5), encoded by FD51_RS10560.
- Acetate + ATP + CoA => Acetyl-CoA + AMP + Diphosphate in the cytoplasm. Acetyl Coenzyme A Synthetase (EC 6.2.1.1), no gene assigned.
- S-Acetyldihydrolipoamide + CoA <=> Acetyl-CoA + dihydrolipoamide in the cytoplasm. pyruvate dehydrogenase (dihydrolipoamide) reversible (EC 2.3.1.12), encoded by FD51_RS01945.
- dihydrolipoamide + NAD+ => H+ + lipoamide + NADH in the cytoplasm. pyruvate dehydrogenase (dihydrolipoamide dehydrogenase) (EC 1.8.1.4), encoded by FD51_RS01940.
- 6-Phospho-beta-D-glucosyl-(1,4)-D-glucose + H2O => D-Glucose 6-phosphate + D-glucose in the cytoplasm. 6-phospho-beta-glucosidase (EC 3.2.1.86), encoded by FD51_RS06410 or FD51_RS08885 or FD51_RS14400.
- beta D-glucose <=> D-glucose in the cytoplasm. aldose 1-epimerase (glucose), reversible (EC 5.1.3.3), encoded by FD51_RS06340 or FD51_RS07795.
- ATP + D-glucose => ADP + D-Glucose 6-phosphate + H+ in the cytoplasm. Hexokinase (D-Glucose:ATP) (EC 2.7.1.1, 2.7.1.2), encoded by FD51_RS00365.
- D-Glycerate 2-phosphate <=> H2O + Phosphoenolpyruvate in the cytoplasm. Enolase (EC 4.2.1.11), encoded by FD51_RS08340 or FD51_RS04400.
- ADP + H+ + Phosphoenolpyruvate => ATP + Pyruvate in the cytoplasm. Pyruvate Kinase (EC 2.7.1.40), encoded by FD51_RS01700.
- L-lactate + NAD+ <=> H+ + NADH + Pyruvate in the cytoplasm. L-Lactate Dehydrogenase (EC 1.1.1.27), encoded by FD51_RS01935 or FD51_RS05315 or FD51_RS14050 or FD51_RS12980.
- ATP + phosphate + Pyruvate => AMP + H+ + Phosphoenolpyruvate + Diphosphate in the cytoplasm. Pyruvate,phosphate dikinase. (EC 2.7.9.1), encoded by FD51_RS09665.
- ATP + D-Fructose 1-phosphate => ADP + D-Fructose 1,6-bisphosphate + H+ in the cytoplasm. fructose-1-phosphate kinase (EC 2.7.1.56), encoded by (FD51_RS07160 or FD51_RS06295) and (FD51_RS01775 or FD51_RS05570).
- ATP + D-Glucose 1-phosphate + H+ => ADP alpha-D-glucoside(2-) + Diphosphate in the cytoplasm. glucose-1-phosphate adenylyltransferase (EC 2.7.7.27), encoded by FD51_RS12355 and FD51_RS12360.
- ATP + beta D-glucose => ADP + beta-D-glucose 6-phosphate + H+ in the cytoplasm. ATPD-glucose 6-phosphotransferase (EC 2.7.1.1), encoded by FD51_RS00365.
- ATP + D-Tagatose 6-phosphate => ADP + H+ + D-Tagatose 1,6-biphosphate in the cytoplasm. Phosphofructokinase (EC 2.7.1.11), encoded by ((FD51_RS01775 or FD51_RS05570) and (FD51_RS06295 or FD51_RS07160)) or FD51_RS01705.
- D-Glycerate 2-phosphate <=> 3-Phospho-D-glycerate in the cytoplasm. Phosphoglycerate Mutase (EC 5.4.2.1, 5.4.2.11, 5.4.2.12), encoded by FD51_RS09675 or FD51_RS09135.
- D-Glyceraldehyde + H2O + NAD+ <=> D-glycerate + 2 H+ + NADH in the cytoplasm. D-Glyceraldehyde:NAD+ Oxidoreductase Ec:1.2.1.3, encoded by FD51_RS10560.

Subsystem: Glycolysis/gluconeogenesis